Glycine, serine and threonine metabolism - Paenibacillus aurantius
KEGG pathway paun00260
Organism: Paenibacillus aurantius (Prokaryotes > Bacteria > Bacilli > Paenibacillus)
Projected from a reference pathway through KEGG orthologs, so not all of it need apply to this organism.
Class: Metabolism > Amino acid metabolism

Serine is derived from 3-phospho-D-glycerate, an intermediate of glycolysis, and glycine is derived from serine. Threonine is an essential amino acid, which animals cannot synthesize. In bacteria and plants, threonine is derived from aspartate.

Threonine biosynthesis, aspartate => homoserine => threonine (module M00018, complete in this genome):
1. L-Aspartate => 4-Phospho-L-aspartate. ATP + L-Aspartate <=> ADP + 4-Phospho-L-aspartate (R00480, EC 2.7.2.4). Catalysed by aspartate kinase: dapG (MJA45_12445), MJA45_17440.
2. 4-Phospho-L-aspartate => L-Aspartate 4-semialdehyde. L-Aspartate 4-semialdehyde + Orthophosphate + NADP+ <=> 4-Phospho-L-aspartate + NADPH + H+ (R02291, EC 1.2.1.11). Catalysed by aspartate-semialdehyde dehydrogenase: MJA45_12440, asd (MJA45_24460).
3. L-Aspartate 4-semialdehyde <=> L-Homoserine. L-Homoserine + NAD+ <=> L-Aspartate 4-semialdehyde + NADH + H+ (R01773, EC 1.1.1.3). Catalysed by homoserine dehydrogenase: MJA45_08150, MJA45_18460. Alternatively: L-Homoserine + NADP+ <=> L-Aspartate 4-semialdehyde + NADPH + H+ (R01775, EC 1.1.1.3). Catalysed by homoserine dehydrogenase: MJA45_08150, MJA45_18460.
4. L-Homoserine => O-Phospho-L-homoserine. ATP + L-Homoserine <=> ADP + O-Phospho-L-homoserine (R01771, EC 2.7.1.39). Catalysed by homoserine kinase: thrB (MJA45_08160).
5. O-Phospho-L-homoserine => L-Threonine. O-Phospho-L-homoserine + H2O <=> L-Threonine + Orthophosphate (R01466, EC 4.2.3.1). Catalysed by threonine synthase: thrC (MJA45_08155), MJA45_09625, thrC (MJA45_26235).

Ectoine biosynthesis, aspartate => ectoine (module M00033, complete in this genome):
1. L-Aspartate => 4-Phospho-L-aspartate. Reaction R00480 (dapG, MJA45_17440), as in step 1 of module M00018.
2. 4-Phospho-L-aspartate => L-Aspartate 4-semialdehyde. Reaction R02291 (MJA45_12440, asd), as in step 2 of module M00018.
3. L-Aspartate 4-semialdehyde => L-2,4-Diaminobutanoate. L-Glutamate + L-Aspartate 4-semialdehyde <=> 2-Oxoglutarate + L-2,4-Diaminobutanoate (R06977, EC 2.6.1.76). Catalysed by diaminobutyrate-2-oxoglutarate transaminase: ectB (MJA45_02120).
4. L-2,4-Diaminobutanoate => N(gamma)-Acetyldiaminobutyrate. L-2,4-Diaminobutanoate + Acetyl-CoA <=> N(gamma)-Acetyldiaminobutyrate + CoA (R06978, EC 2.3.1.178). Catalysed by L-2,4-diaminobutyric acid acetyltransferase: ectA (MJA45_02115).
5. N(gamma)-Acetyldiaminobutyrate => Ectoine. N(gamma)-Acetyldiaminobutyrate <=> H2O + Ectoine (R06979, EC 4.2.1.108). Catalysed by L-ectoine synthase: MJA45_02125.

Serine biosynthesis, glycerate-3P => serine (module M00020, complete in this genome):
1. 3-Phospho-D-glycerate <=> 3-Phosphonooxypyruvate. 3-Phospho-D-glycerate + NAD+ <=> 3-Phosphonooxypyruvate + NADH + H+ (R01513, EC 1.1.1.95). Catalysed by D-3-phosphoglycerate dehydrogenase / 2-oxoglutarate reductase: serA (MJA45_16975).
2. 3-Phosphonooxypyruvate <=> O-Phospho-L-serine. O-Phospho-L-serine + 2-Oxoglutarate <=> 3-Phosphonooxypyruvate + L-Glutamate (R04173, EC 2.6.1.52). Catalysed by phosphoserine aminotransferase: serC (MJA45_21540).
3. O-Phospho-L-serine => L-Serine. O-Phospho-L-serine + H2O <=> L-Serine + Orthophosphate (R00582, EC 3.1.3.3). Catalysed by phosphoserine phosphatase: MJA45_16015.

Further reactions:
Glycine <=> L-Serine. 5,10-Methylenetetrahydrofolate + Glycine + H2O <=> Tetrahydrofolate + L-Serine (R00945, EC 2.1.2.1). Catalysed by glycine hydroxymethyltransferase: glyA (MJA45_00235).
L-Serine => Pyruvate. L-Serine <=> Pyruvate + Ammonia (R00220, EC 4.3.1.17, 4.3.1.19). Catalysed by L-serine dehydratase: sdaAA (MJA45_22515), sdaAB (MJA45_22520); threonine dehydratase: ilvA (MJA45_15945).
N(alpha)-Acetyl-L-2,4-diaminobutyrate => L-2,4-Diaminobutanoate. N(alpha)-Acetyl-L-2,4-diaminobutyrate + H2O <=> L-2,4-Diaminobutanoate + Acetate (R09801, EC 3.5.1.125). Catalysed by N2-acetyl-L-2,4-diaminobutanoate deacetylase: MJA45_09640.
Dihydrolipoylprotein => Lipoylprotein. Dihydrolipoylprotein + NAD+ <=> Lipoylprotein + NADH + H+ (R03815, EC 1.8.1.4). Catalysed by dihydrolipoyl dehydrogenase: lpdA (MJA45_17125), lpdA (MJA45_17260).
Ectoine => 5-Hydroxyectoine. Ectoine + 2-Oxoglutarate + Oxygen <=> 5-Hydroxyectoine + Succinate + CO2 (R08050, EC 1.14.11.55). Catalysed by ectoine hydroxylase: thpD (MJA45_02130).
(2S,3S)-2-Acetamido-3-hydroxy-4-aminobutyrate => 4-Amino-L-allothreonine. (2S,3S)-2-Acetamido-3-hydroxy-4-aminobutyrate + H2O <=> 4-Amino-L-allothreonine + Acetate (R13639, EC 3.5.1.125). Catalysed by N2-acetyl-L-2,4-diaminobutanoate deacetylase: MJA45_09640.
L-Threonine => 2-Oxobutanoate. L-Threonine <=> 2-Oxobutanoate + Ammonia (R00996, EC 4.3.1.19). Catalysed by threonine dehydratase: ilvA.
L-Serine <=> D-Serine (R00589, EC 5.1.1.10). Catalysed by amino-acid racemase: MJA45_04115.
L-Serine => Phosphatidylserine. CDP-diacylglycerol + L-Serine <=> CMP + Phosphatidylserine (R01800, EC 2.7.8.8). Catalysed by CDP-diacylglycerol---serine O-phosphatidyltransferase: pssA (MJA45_01190).
L-Serine => L-Tryptophan. L-Serine + Indoleglycerol phosphate <=> L-Tryptophan + D-Glyceraldehyde 3-phosphate + H2O (R02722, EC 4.2.1.20). Catalysed by tryptophan synthase alpha chain: trpA (MJA45_16720); tryptophan synthase beta chain: trpB (MJA45_16725).
D-Glycerate <=> Hydroxypyruvate. D-Glycerate + NAD+ <=> Hydroxypyruvate + NADH + H+ (R01388, EC 1.1.1.29). Catalysed by glycerate dehydrogenase: MJA45_03635.
D-Glycerate => 2-Phospho-D-glycerate. D-Glycerate + ATP <=> 2-Phospho-D-glycerate + ADP (R08572, EC 2.7.1.165). Catalysed by glycerate 2-kinase: MJA45_27580.
2-Phospho-D-glycerate <=> 3-Phospho-D-glycerate (R01518, EC 5.4.2.11, 5.4.2.12). Catalysed by 2,3-bisphosphoglycerate-dependent phosphoglycerate mutase: MJA45_02545, MJA45_02665, MJA45_20015; 2,3-bisphosphoglycerate-independent phosphoglycerate mutase: gpmI (MJA45_25895); 2,3-bisphosphoglycerate-dependent phosphoglycerate mutase: MJA45_05365, MJA45_14250, MJA45_24685.

Other genes on the map:
gcvH (MJA45_22360): glycine cleavage system protein GcvH [K02437]

Modules complete in this genome:
Serine biosynthesis, glycerate-3P => serine (M00020)
Ectoine biosynthesis, aspartate => ectoine (M00033)
Threonine biosynthesis, aspartate => homoserine => threonine (M00018)
